A KEGG organism pathway
Organism: Dermatophagoides pteronyssinus (European house dust mite) (Eukaryotes > Animals > other Arthropods > Chelicerates)
Projected from a reference pathway through KEGG orthologs, so not all of it need apply to this organism.

[Reaction sequence 1]
(1) Dimethylallyl diphosphate + Isopentenyl diphosphate => Geranyl diphosphate. Dimethylallyl diphosphate + Isopentenyl diphosphate <=> Diphosphate + Geranyl diphosphate (R01658, EC 2.5.1.1). Catalysed by farnesyl diphosphate synthase: 113789422, 113794909; geranylgeranyl diphosphate synthase, type III: qm (113790825).
(2) Geranyl diphosphate + Isopentenyl diphosphate => trans,trans-Farnesyl diphosphate. Geranyl diphosphate + Isopentenyl diphosphate <=> Diphosphate + trans,trans-Farnesyl diphosphate (R02003, EC 2.5.1.10). Catalysed by farnesyl diphosphate synthase: 113789422, 113794909; geranylgeranyl diphosphate synthase, type III: qm.
(3) trans,trans-Farnesyl diphosphate + Isopentenyl diphosphate => Geranylgeranyl diphosphate. trans,trans-Farnesyl diphosphate + Isopentenyl diphosphate <=> Diphosphate + Geranylgeranyl diphosphate (R02061, EC 2.5.1.29). Catalysed by geranylgeranyl diphosphate synthase, type III: qm.

[Reaction sequence 2 (genes listed for only part of it)]
(1) Acetyl-CoA <=> Acetoacetyl-CoA. 2 Acetyl-CoA <=> CoA + Acetoacetyl-CoA (R00238, EC 2.3.1.9). Catalysed by acetyl-CoA C-acetyltransferase: 113790110, 113790873, Acat1 (113799592).
(2) Acetoacetyl-CoA + Acetyl-CoA => (S)-3-Hydroxy-3-methylglutaryl-CoA. (S)-3-Hydroxy-3-methylglutaryl-CoA + CoA <=> Acetyl-CoA + H2O + Acetoacetyl-CoA (R01978, EC 2.3.3.10). Catalysed by hydroxymethylglutaryl-CoA synthase: Hmgs (113799430).
(3) (S)-3-Hydroxy-3-methylglutaryl-CoA => (R)-Mevalonate. (R)-Mevalonate + CoA + 2 NADP+ <=> (S)-3-Hydroxy-3-methylglutaryl-CoA + 2 NADPH + 2 H+ (R02082, EC 1.1.1.34). Catalysed by hydroxymethylglutaryl-CoA reductase (NADPH): Hmgcr (113798075).
(4) (R)-Mevalonate => (R)-5-Phosphomevalonate. Reaction R02245. No gene is listed for this step.
(5) (R)-5-Phosphomevalonate => (R)-5-Diphosphomevalonate. ATP + (R)-5-Phosphomevalonate <=> ADP + (R)-5-Diphosphomevalonate (R03245, EC 2.7.4.2). Catalysed by phosphomevalonate kinase: Pmvk (113794679).
(6) (R)-5-Diphosphomevalonate => Isopentenyl diphosphate. ATP + (R)-5-Diphosphomevalonate <=> ADP + Orthophosphate + Isopentenyl diphosphate + CO2 (R01121, EC 4.1.1.33). Catalysed by diphosphomevalonate decarboxylase: Mvd (113789813).
(7) Isopentenyl diphosphate <=> Dimethylallyl diphosphate (R01123, EC 5.3.3.2). Catalysed by isopentenyl-diphosphate Delta-isomerase: Idi (113790020).

[Further reactions]
- trans,trans-Farnesyl diphosphate => ditrans,polycis-Polyprenyl diphosphate. trans,trans-Farnesyl diphosphate + n Isopentenyl diphosphate <=> ditrans,polycis-Polyprenyl diphosphate + n Diphosphate (R05556, EC 2.5.1.87). Catalysed by ditrans,polycis-polyprenyl diphosphate synthase: Dhdds (113790149).
- trans,trans-Farnesyl diphosphate => all-trans-Decaprenyl diphosphate. trans,trans-Farnesyl diphosphate + 7 Isopentenyl diphosphate <=> all-trans-Decaprenyl diphosphate + 7 Diphosphate (R09249, EC 2.5.1.91). Catalysed by decaprenyl-diphosphate synthase subunit 1: qless (113799505); decaprenyl-diphosphate synthase subunit 2: Pdss2 (113799408).
- trans,trans-Farnesyl diphosphate => S-Farnesyl protein. trans,trans-Farnesyl diphosphate + Protein-cysteine <=> S-Farnesyl protein + Diphosphate (R09844, EC 2.5.1.58). Catalysed by protein farnesyltransferase subunit beta: Fntb (113793583); protein farnesyltransferase/geranylgeranyltransferase type-1 subunit alpha: Fnta (113791043).
- S-Farnesyl protein => Protein C-terminal S-farnesyl-L-cysteine. S-Farnesyl protein + H2O <=> Protein C-terminal S-farnesyl-L-cysteine + Peptide (R09845, EC 3.4.24.84). Catalysed by STE24 endopeptidase: 113797364; intramembrane prenyl-peptidase: Sras (113797033).
- Protein C-terminal S-farnesyl-L-cysteine => Protein C-terminal S-farnesyl-L-cysteine methyl ester. S-Adenosyl-L-methionine + Protein C-terminal S-farnesyl-L-cysteine <=> S-Adenosyl-L-homocysteine + Protein C-terminal S-farnesyl-L-cysteine methyl ester (R04496, EC 2.1.1.100). Catalysed by protein-S-isoprenylcysteine O-methyltransferase: 113791187.
- Farnesylcysteine => 2-trans,6-trans-Farnesal. Farnesylcysteine + Oxygen + H2O <=> 2-trans,6-trans-Farnesal + L-Cysteine + Hydrogen peroxide (R09562, EC 1.8.3.5, 1.8.3.6). Catalysed by prenylcysteine oxidase / farnesylcysteine lyase: 113792744.

The pathway described above: Terpenoid backbone biosynthesis - Dermatophagoides pteronyssinus (European house dust mite)
KEGG pathway dpte00900
Class: Metabolism > Metabolism of terpenoids and polyketides

[Modules complete in this genome]
- C10-C20 isoprenoid biosynthesis, non-plant eukaryotes (M00367)
